A KEGG organism pathway
Organism: Nibricoccus aquaticus HZ-65 (Prokaryotes > Bacteria > Verrucomicrobiota > Nibricoccus)
The steps and any description are KEGG's general ones. This genome's genes are matched to them by orthology.

Reaction sequence 1 (genes listed for only part of it):
Step 1: 5-Phospho-alpha-D-ribose 1-diphosphate <=> 1-(5-Phospho-D-ribosyl)-ATP. 1-(5-Phospho-D-ribosyl)-ATP + Diphosphate <=> ATP + 5-Phospho-alpha-D-ribose 1-diphosphate (R01071, EC 2.4.2.17). Catalysed by ATP phosphoribosyltransferase: CMV30_00055.
Step 2: 1-(5-Phospho-D-ribosyl)-ATP => Phosphoribosyl-AMP. Reaction R04035. No gene is listed for this step.
Step 3: Phosphoribosyl-AMP => 5-(5-Phospho-D-ribosylaminoformimino)-1-(5-phosphoribosyl)-imidazole-4-carboxamide. Phosphoribosyl-AMP + H2O <=> 5-(5-Phospho-D-ribosylaminoformimino)-1-(5-phosphoribosyl)-imidazole-4-carboxamide (R04037, EC 3.5.4.19). Catalysed by phosphoribosyl-AMP cyclohydrolase: CMV30_12345.
Step 4: 5-(5-Phospho-D-ribosylaminoformimino)-1-(5-phosphoribosyl)-imidazole-4-carboxamide <=> N-(5'-Phospho-D-1'-ribulosylformimino)-5-amino-1-(5''-phospho-D-ribosyl)-4-imidazolecarboxamide (R04640, EC 5.3.1.16). Catalysed by phosphoribosylformimino-5-aminoimidazole carboxamide ribotide isomerase: hisA (CMV30_01155).
Step 5: N-(5'-Phospho-D-1'-ribulosylformimino)-5-amino-1-(5''-phospho-D-ribosyl)-4-imidazolecarboxamide => D-erythro-1-(Imidazol-4-yl)glycerol 3-phosphate. N-(5'-Phospho-D-1'-ribulosylformimino)-5-amino-1-(5''-phospho-D-ribosyl)-4-imidazolecarboxamide + L-Glutamine <=> D-erythro-1-(Imidazol-4-yl)glycerol 3-phosphate + 1-(5'-Phosphoribosyl)-5-amino-4-imidazolecarboxamide + L-Glutamate (R04558, EC 4.3.2.10). Catalysed by imidazole glycerol-phosphate synthase subunit HisF: CMV30_01115; imidazole glycerol-phosphate synthase subunit HisH: CMV30_07655.
Step 6: D-erythro-1-(Imidazol-4-yl)glycerol 3-phosphate => 3-(Imidazol-4-yl)-2-oxopropyl phosphate. D-erythro-1-(Imidazol-4-yl)glycerol 3-phosphate <=> 3-(Imidazol-4-yl)-2-oxopropyl phosphate + H2O (R03457, EC 4.2.1.19). Catalysed by imidazoleglycerol-phosphate dehydratase: CMV30_07665.
Step 7: 3-(Imidazol-4-yl)-2-oxopropyl phosphate <=> L-Histidinol phosphate. L-Histidinol phosphate + 2-Oxoglutarate <=> 3-(Imidazol-4-yl)-2-oxopropyl phosphate + L-Glutamate (R03243, EC 2.6.1.9). Catalysed by histidinol-phosphate aminotransferase: hisC (CMV30_07670), CMV30_10795.
Step 8: L-Histidinol phosphate => L-Histidinol. L-Histidinol phosphate + H2O <=> L-Histidinol + Orthophosphate (R03013, EC 3.1.3.15). Catalysed by histidinol-phosphatase: hisN (CMV30_12230).
Step 9: L-Histidinol => L-Histidinal. L-Histidinol + NAD+ <=> L-Histidinal + NADH + H+ (R03012, EC 1.1.1.23). Catalysed by histidinol dehydrogenase: hisD (CMV30_07675).
Step 10: L-Histidinal => L-Histidine. L-Histidinal + H2O + NAD+ <=> L-Histidine + NADH + H+ (R01163, EC 1.1.1.23). Catalysed by histidinol dehydrogenase: hisD.

This pathway is Histidine metabolism - Nibricoccus aquaticus HZ-65.
KEGG pathway vbh00340
Class: Metabolism > Amino acid metabolism
